# Cellular respiration

Organism: Brassica napus
Source: MapMan bin assignment (PLAZA 5.0)

Cellular respiration > glycolysis (119):
- C08p28180
- A03p13520
- A04p28000
- C07p01580
- C05p19600
- A07p27080
- A06p08340
- C04p65410
- C01p22090
- A04p04500
- C04p04460
- A09p67120
- A02p22960
- C08p16180
- C01p06050
- C05p63020
- C04p36910
- C09p73230
- C03p40690
- C09p68360
- C08p14960
- A09p62980
- A07p33890
- C02p36710
- C03p28910
- A02p08980
- A03p33490
- A06p05800
- A01p17530
- A09p49860
- A06p09580
- C07p01610
- C09p33650
- A08p33210
- C05p62970
- C05p11290
- C08p46430
- C07p45280
- C04p21280
- C05p57290
- A09p08380
- C09p70190
- A10p13670
- C06p42980
- A10p14010
- C09p48240
- C06p50810
- C04p70420
- A03p17490
- C03p04460
- C08p51400
- A10p28150
- C02p62890
- C05p11190
- C06p29820
- C04p53810
- C03p63280
- A04p27990
- C06p20810
- A05p42400
- BNapus_Darmor_BZH_scaffold_114p00280
- A05p43230
- C04p40010
- C05p62020
- C09p47850
- C03p62770
- C08p39350
- C03p20660
- A03p03990
- BNapus_Darmor_BZH_scaffold_78p00680
- A10p29810
- A01p05450
- C04p18990
- A03p33510
- A03p47180
- A05p14250
- C08p20520
- A01p08800
- C04p36930
- C06p53420
- C05p07010
- A07p44580
- A05p43320
- C09p09490
- C02p15080
- C05p09890
- A04p32710
- A06p09480
- A04p18560
- A03p24240
- A01p41030
- C01p10320
- C03p15820
- A05p38390
- C04p65400
- A09p26530
- C08p15120
- A06p05180
- A08p32290
- C05p06230
- C03p40720
- A03p13280
- C01p22500
- A05p15840
- A06p16940
- A04p04490
- A06p30290
- C08p47780
- A07p42210
- C09p75840
- A05p03760
- A09p56370
- A05p44390
- A08p29140
- A10p32410
- A09p45990
- C03p15550
- A04p06570
- A07p21320

Cellular respiration > pyruvate oxidation (33):
A01p28920, A02p12600, A03p16550, A03p34710, A03p38560, A03p66050, A04p07150, A05p32500, A05p35480, A05p41540, A06p00430, A06p04750, A07p13410, A07p36500, A09p40690, A10p08090, C01p36600, C02p20660, C03p19480, C03p42180, C03p46680, C04p26550, C04p40740, C05p23350, C05p49120,
C05p53790, C05p60740, C06p02440, C06p10010, C06p43960, C07p20040, C08p27440, C09p39180

Cellular respiration > tricarboxylic acid cycle (124):
C08p10080 C04p01430 A10p32650 A09p03380 BNapus_Darmor_BZH_scaffold_122p00230 C03p66960 A06p41220 C09p73490 C03p29550 A09p00420 C03p84920 A10p28380 A10p06390 A05p01300 C07p06360 C02p64800 C04p01560 C07p36440 C07p25030 A07p04000 C09p67860 C06p22670 C09p27350 C03p04220 C02p16470
A08p05640 A08p20630 C04p70970 C04p00340 C03p80930 A09p09790 A06p19790 C01p03210 A05p00410 A01p03300 A09p10410 C02p63860 A02p35420 C04p72860 A08p01720 C08p19280 A10p27750 A03p44680 A06p04750 A03p25610 A02p12520 A08p16230 C09p00470 A10p12360 C03p01410
C06p14630 BNapus_Darmor_BZH_scaffold_99p00260 C06p02440 C08p14980 C03p59560 C06p19310 A03p24780 C03p16670 C03p59910 A07p20420 A08p21790 C03p72060 A08p35120 A07p22470 C06p01920 A03p25700 C02p54130 C03p59240 A06p32910 C01p03640 C09p12350 C03p30640 C06p09010 C09p16710 A04p01870
A10p08030 A09p21470 C07p44330 A08p33200 A06p32620 C08p06290 A03p03740 A03p01100 A07p06460 A06p33210 C02p00930 A03p14280 A03p32130 A04p34960 C09p03600 C03p55510 C04p00370 C04p32630 C07p00650 A08p21640 A02p09910 C02p20620 C03p80800 A05p39310 C09p39650
C05p58310 A06p05480 A03p46310 C09p45930 A05p32500 A07p00310 C05p49120 C02p03480 A01p02890 A07p17170 C08p11520 C09p68640 A09p13930 A06p08160 C03p39160 C09p11590 A05p18470 A04p33270 A06p01110 C05p06590 C07p09620 C03p91280 A02p43720 A05p01390

Cellular respiration > oxidative phosphorylation (465):
A01p00620 A01p03810 A01p05900 A01p08550 A01p11900 A01p19440 A01p21090 A01p32840 A01p33680 A01p35940 A01p36480 A01p38450 A01p38690 A02p01190 A02p01920 A02p01930 A02p01940 A02p03820 A02p05100 A02p07010 A02p07430 A02p11580 A02p14180 A02p16100 A02p20400
A02p23700 A02p30670 A02p31440 A02p31670 A02p32590 A02p32930 A02p35210 A02p36570 A02p37170 A02p38170 A02p39740 A02p41930 A02p44520 A03p02270 A03p03570 A03p03890 A03p04050 A03p04060 A03p05190 A03p05970 A03p05980 A03p05990 A03p08020 A03p09140 A03p11570
A03p15550 A03p16690 A03p17640 A03p18380 A03p18650 A03p22930 A03p23620 A03p25650 A03p25940 A03p28840 A03p30280 A03p30990 A03p32120 A03p36260 A03p36440 A03p37550 A03p39400 A03p40660 A03p42730 A03p46940 A03p48820 A03p49850 A03p52320 A03p56560 A03p57690
A03p57920 A03p58950 A03p63090 A03p65670 A04p05700 A04p06750 A04p07100 A04p09330 A04p09350 A04p09430 A04p09440 A04p09460 A04p09480 A04p09530 A04p09540 A04p10660 A04p13420 A04p13700 A04p13870 A04p21090 A04p24230 A04p25420 A04p26140 A04p31140 A04p32130
A04p34450 A05p00270 A05p01230 A05p01890 A05p02830 A05p11610 A05p12580 A05p14120 A05p19200 A05p19470 A05p21470 A05p24980 A05p26440 A05p31210 A05p31890 A05p33030 A05p33780 A05p33790 A05p37100 A05p38380 A05p39890 A05p40170 A05p44080 A05p44110 A05p44910
A06p01290 A06p02140 A06p10470 A06p11120 A06p11220 A06p12670 A06p19030 A06p28750 A06p30140 A06p32830 A06p39480 A06p41380 A06p43870 A06p44960 A06p45350 A07p00360 A07p14170 A07p14430 A07p17470 A07p18350 A07p21980 A07p25970 A07p26090 A07p27370 A07p28590
A07p31390 A07p33950 A07p36160 A07p41620 A07p41770 A07p44150 A08p02470 A08p02600 A08p05860 A08p09120 A08p10360 A08p14650 A08p16660 A08p18170 A08p19640 A08p20830 A08p22870 A08p23400 A08p24240 A08p28510 A08p29760 A08p31680 A08p31730 A08p35270 A08p35720
A08p36850 A08p37680 A09p00410 A09p02000 A09p03310 A09p08570 A09p09250 A09p12840 A09p15540 A09p15660 A09p22760 A09p23130 A09p23740 A09p25780 A09p27530 A09p41920 A09p42360 A09p44960 A09p45360 A09p45820 A09p47100 A09p54370 A09p54640 A09p58940 A09p61560
A09p67770 A09p68730 A10p01190 A10p03060 A10p05750 A10p10290 A10p13290 A10p13310 A10p16230 A10p16870 A10p20810 A10p24800 A10p24810 A10p25970 A10p28040 A10p28070 A10p28080 A10p28200 A10p28580 A10p30830 BNapus_Darmor_BZH_scaffold_113p00140 BNapus_Darmor_BZH_scaffold_129p00020 BNapus_Darmor_BZH_scaffold_129p00040 BNapus_Darmor_BZH_scaffold_234p00030 BNapus_Darmor_BZH_scaffold_234p00070
BNapus_Darmor_BZH_scaffold_234p00150 BNapus_Darmor_BZH_scaffold_234p00290 BNapus_Darmor_BZH_scaffold_97p00030 C01p00760 C01p01370 C01p04120 C01p06520 C01p09980 C01p18450 C01p18970 C01p22080 C01p24490 C01p26040 C01p26360 C01p34680 C01p34760 C01p34790 C01p34800 C01p34830 C01p34860 C01p34910 C01p41930 C01p43050 C01p45770 C01p46240
C01p48770 C01p48780 C01p49110 C01p53060 C02p02320 C02p03700 C02p03710 C02p06140 C02p06150 C02p06160 C02p08630 C02p10150 C02p10320 C02p12350 C02p12990 C02p19300 C02p22980 C02p26750 C02p33500 C02p37460 C02p45000 C02p48210 C02p48770 C02p49010 C02p50170
C02p50660 C02p53880 C02p53900 C02p55530 C02p56190 C02p59530 C02p61840 C02p64920 C03p00140 C03p04400 C03p04500 C03p04510 C03p05990 C03p07010 C03p07020 C03p07030 C03p09280 C03p10670 C03p13450 C03p18160 C03p19650 C03p20730 C03p21450 C03p21790 C03p27210
C03p28150 C03p30610 C03p30940 C03p34860 C03p37760 C03p39140 C03p43900 C03p45540 C03p47780 C03p47790 C03p49450 C03p52460 C03p57120 C03p59640 C03p64900 C03p66950 C03p72070 C03p78230 C03p79020 C03p82800 C03p85580 C03p87330 C03p89260 C03p90360 C04p00180
C04p00560 C04p01380 C04p02230 C04p03290 C04p03440 C04p15060 C04p16380 C04p16450 C04p19640 C04p23930 C04p27420 C04p38400 C04p40240 C04p40680 C04p44380 C04p47140 C04p47490 C04p47630 C04p56900 C04p60960 C04p62560 C04p63520 C04p68540 C04p69620 C04p72750
C05p01210 C05p02820 C05p05270 C05p12250 C05p13240 C05p13350 C05p14970 C05p21550 C05p21930 C05p22550 C05p36190 C05p38810 C05p41020 C05p47340 C05p48400 C05p49810 C05p50790 C05p50800 C05p55530 C05p57280 C05p58930 C05p59250 C05p62070 C05p63700 C05p63740
C06p07210 C06p08730 C06p13180 C06p13610 C06p21930 C06p25410 C06p28250 C06p28410 C06p30230 C06p32170 C06p42910 C06p43560 C06p50000 C06p50150 C06p52880 C07p00720 C07p02680 C07p20850 C07p21240 C07p25400 C07p30660 C07p31220 C07p32870 C07p36290 C07p38790
C07p44980 C07p46910 C07p47910 C07p50750 C07p54760 C07p55900 C07p56040 C07p56930 C07p60710 C07p62700 C08p01220 C08p02950 C08p03560 C08p06500 C08p09810 C08p16740 C08p17020 C08p17060 C08p19520 C08p21550 C08p23680 C08p27040 C08p27540 C08p28010 C08p29360
C08p35620 C08p37250 C08p37540 C08p42260 C08p45150 C08p50100 C08p52100 C08p53300 C09p00490 C09p02100 C09p03510 C09p04540 C09p09380 C09p09690 C09p10810 C09p15230 C09p18790 C09p29240 C09p29860 C09p30580 C09p32660 C09p36700 C09p42440 C09p47190 C09p47240
C09p50890 C09p51170 C09p52020 C09p57690 C09p63620 C09p63630 C09p63660 C09p65050 C09p68240 C09p68270 C09p68280 C09p68410 C09p68870 C09p71330 C09p75490

Identifier: 2
Child terms with annotated genes: Cellular respiration > glycolysis (119); Cellular respiration > pyruvate oxidation (33); Cellular respiration > tricarboxylic acid cycle (124); Cellular respiration > oxidative phosphorylation (465)
